Gut microbiome atlas model msp_0636: Aminobenzoate degradation
Organism: Alistipes [Bacteroidales] bacterium 55 9 (metagenomic species pangenome msp_0636)
3 reactions.
The model file names no subsystems; reactions are grouped by the subsystem or pathway that their identifiers have in BiGG, VMH, KEGG or MetaCyc, so a group may be only a fragment of its pathway.

1. 4-Hydroxybenzoate carboxy-lyase (rxn00921), EC 4.1.1.61
   H+ + 4-Hydroxybenzoate → CO2 + Phenol  (cytosol)

2. 4-Nitrophenyl phosphate phosphohydrolase (rxn02166), EC 3.1.3.1, 3.1.3.2, 3.1.3.41
   H2O + 4-Nitrophenyl phosphate → Phosphate + H+ + PNP  (cytosol)

3. Acylamide aminohydrolase (rxn03869), EC 3.5.1.4
   H2O + Benzamide → NH3 + Benzoate  (cytosol)